RNA processing > pre-RNA splicing > U2-type-intron-specific major spliceosome > U6-associated LSm accessory ribonucleoprotein complex > component LSm1
Oryza sativa Japonica Group, MapMan bin assignment (MapMan store resource 541)

Identifier: 16.1.1.7.1
Parent bin: RNA processing > pre-RNA splicing > U2-type-intron-specific major spliceosome > U6-associated LSm accessory ribonucleoprotein complex

Genes assigned to this bin (1):
- LOC4335963 (sm-like protein LSM1B)
